Pathway: Biosynthesis of various plant secondary metabolites - Parageobacillus sp. KH3-4
KEGG pathway parg00999
Organism: Parageobacillus sp. KH3-4 (Prokaryotes > Bacteria > Bacilli > Parageobacillus)
Projected from a reference pathway through KEGG orthologs, so not all of it need apply to this organism.
Class: Metabolism > Biosynthesis of other secondary metabolites

## Reactions
* L-Methionine => S-Adenosyl-L-methionine. Orthophosphate + Diphosphate + S-Adenosyl-L-methionine <=> ATP + L-Methionine + H2O (R00177, EC 2.5.1.6). Catalysed by S-adenosylmethionine synthetase: metK (PspKH34_06500).
* 3-Dehydroshikimate => 3,5-Dehydroshikimate. 3-Dehydroshikimate + NADP+ <=> 3,5-Dehydroshikimate + NADPH + H+ (R12885, EC 1.1.1.25). Catalysed by shikimate dehydrogenase: aroE (PspKH34_10020).
